Nucleotides and nucleic acids in Novispirillum itersonii subsp itersonii ATCC 12639
Subsystem of EMBL GEMs Novispirillum itersonii subsp itersonii ATCC 12639, a genome-scale metabolic model of Novispirillum itersonii subsp itersonii ATCC 12639. It holds 3 reactions and 3 genes.
The model file names no subsystems; reactions are grouped by the subsystem or pathway that their identifiers have in BiGG, VMH, KEGG or MetaCyc, so a group may be only a fragment of its pathway.

- ATP + Deoxycytidine -> ADP + DCMP + H+ in the cytosol. Deoxycytidine kinase (EC 2.7.1.145, 2.7.1.213, 2.7.1.74), no gene assigned.
- ATP + N2-Formyl-N1-(5-phospho-D-ribosyl)glycinamide + L-Glutamine + H2O -> ADP + 2-(Formamido)-N1-(5-phospho-D-ribosyl)acetamidine + L-Glutamate + 2 H+ + Phosphate in the cytosol. Phosphoribosylformylglycinamidine synthase (EC 6.3.5.3), encoded by WP_019643728.1 and WP_019643729.1 and WP_019643730.1.
- 2 H2O + O2 + Urate -> Allantoin + CO2 + Hydrogen peroxide in the cytosol. Uricase (EC 1.7.3.3), no gene assigned.